A KEGG organism pathway
Organism: Methylocystis echinoides (Prokaryotes > Bacteria > Alphaproteobacteria > Methylocystis)
The steps and any description are KEGG's general ones. This genome's genes are matched to them by orthology.
Only part of this genome's gene assignments is listed here.

Genes:
- rplA (RVU70_05465): large subunit ribosomal protein L1 [K02863]
- rplJ (RVU70_03675): large subunit ribosomal protein L10 [K02864]
- rplK (RVU70_05470): large subunit ribosomal protein L11 [K02867]
- rplN (RVU70_08885): large subunit ribosomal protein L14 [K02874]
- rplO (RVU70_08930): large subunit ribosomal protein L15 [K02876]
- rplP (RVU70_08870): large subunit ribosomal protein L16 [K02878]
- rplQ (RVU70_08965): large subunit ribosomal protein L17 [K02879]
- rplR (RVU70_08915): large subunit ribosomal protein L18 [K02881]
- rplT (RVU70_14060): large subunit ribosomal protein L20 [K02887]
- rplU (RVU70_05670): large subunit ribosomal protein L21 [K02888]
- rplV (RVU70_08860): large subunit ribosomal protein L22 [K02890]
- rplX (RVU70_08890): large subunit ribosomal protein L24 [K02895]
- rpmA (RVU70_05675): large subunit ribosomal protein L27 [K02899]
- rpmB (RVU70_02510): large subunit ribosomal protein L28 [K02902]
- rpmC (RVU70_08875): large subunit ribosomal protein L29 [K02904]
- rplC (RVU70_08835): large subunit ribosomal protein L3 [K02906]
- rpmD (RVU70_08925): large subunit ribosomal protein L30 [K02907]
- rpmE (RVU70_16185): large subunit ribosomal protein L31 [K02909]
- rpmF (RVU70_12990): large subunit ribosomal protein L32 [K02911]
- rpmG (RVU70_15435): large subunit ribosomal protein L33 [K02913]
- rpmH (RVU70_01865): large subunit ribosomal protein L34 [K02914]
- rpmI (RVU70_14055): large subunit ribosomal protein L35 [K02916]
- ykgO (RVU70_04570): large subunit ribosomal protein L36 [K02919]
- rplE (RVU70_08895): large subunit ribosomal protein L5 [K02931]
- rplL (RVU70_03680): large subunit ribosomal protein L7/L12 [K02935]
- rplI (RVU70_17385): large subunit ribosomal protein L9 [K02939]
- rpsA (RVU70_10695): small subunit ribosomal protein S1 [K02945]
- rpsK (RVU70_08955): small subunit ribosomal protein S11 [K02948]
- rpsL (RVU70_08810): small subunit ribosomal protein S12 [K02950]
- rpsM (RVU70_08950): small subunit ribosomal protein S13 [K02952]
- rpsN (RVU70_08900): small subunit ribosomal protein S14 [K02954]
- rpsO (RVU70_13060): small subunit ribosomal protein S15 [K02956]
- rpsP (RVU70_07765): small subunit ribosomal protein S16 [K02959]
- rpsQ (RVU70_08880): small subunit ribosomal protein S17 [K02961]
- rpsR (RVU70_05265): small subunit ribosomal protein S18 [K02963]
- rpsS (RVU70_08855): small subunit ribosomal protein S19 [K02965]
- rpsU (RVU70_00770): small subunit ribosomal protein S21 [K02970]
- rpsU (RVU70_03215): small subunit ribosomal protein S21 [K02970]
- rpsC (RVU70_08865): small subunit ribosomal protein S3 [K02982]
- rpsD (RVU70_10680): small subunit ribosomal protein S4 [K02986]
- rpsE (RVU70_08920): small subunit ribosomal protein S5 [K02988]
- rpsF (RVU70_05270): small subunit ribosomal protein S6 [K02990]
- rpsG (RVU70_08815): small subunit ribosomal protein S7 [K02992]
- rpsH (RVU70_08905): small subunit ribosomal protein S8 [K02994]
- rpsI (RVU70_18520): small subunit ribosomal protein S9 [K02996]

Name of this pathway: Ribosome - Methylocystis echinoides
KEGG pathway meci03010
Class: Genetic Information Processing > Translation
